A KEGG organism pathway
Organism: Dipodomys ordii (Ord's kangaroo rat) (Eukaryotes > Animals > Mammals > Rodents)
Derived from the reference map by orthology, which does not show that the pathway is active here.

Reactions:
  L-Selenocysteine => L-Alanine + Hydrogen selenide. L-Selenocysteine + Reduced acceptor <=> Hydrogen selenide + L-Alanine + Acceptor (R03599, EC 4.4.1.16). Catalysed by selenocysteine lyase: Scly (105982480).
  Hydrogen selenide => Selenophosphoric acid. ATP + Hydrogen selenide + H2O <=> AMP + Selenophosphoric acid + Orthophosphate (R03595, EC 2.7.9.3). Catalysed by selenide, water dikinase: Sephs2 (105982161), Sephs1 (105984434).
  O-Phosphoseryl-tRNA(Sec) + Selenophosphoric acid => L-Selenocysteinyl-tRNA(Sec). O-Phosphoseryl-tRNA(Sec) + Selenophosphoric acid + H2O <=> L-Selenocysteinyl-tRNA(Sec) + 2 Orthophosphate (R08224, EC 2.9.1.2). Catalysed by O-phospho-L-seryl-tRNASec:L-selenocysteinyl-tRNA synthase: Sepsecs (105980354).
  Selenate => Adenylyl selenate. ATP + Selenate <=> Diphosphate + Adenylyl selenate (R04929, EC 2.7.7.4). Catalysed by 3'-phosphoadenosine 5'-phosphosulfate synthase: Papss2 (105986358), Papss1 (105991221).
  Se-Methyl-L-selenocysteine => Methaneselenol. Se-Methyl-L-selenocysteine + H2O <=> Pyruvate + Ammonia + Methaneselenol (R09366, EC 4.4.1.1, 4.4.1.13). Catalysed by kynurenine---oxoglutarate transaminase / cysteine-S-conjugate beta-lyase / glutamine---phenylpyruvate transaminase: Kyat1 (105989419), Kyat3 (105991964); cystathionine gamma-lyase: Cth (105988886).
  Se-Methyl-L-selenocysteine => Methylselenopyruvate. Se-Methyl-L-selenocysteine + 4-Methylthio-2-oxobutanoic acid <=> Methylselenopyruvate + L-Methionine (R09373, EC 2.6.1.-). Catalysed by kynurenine---oxoglutarate transaminase / cysteine-S-conjugate beta-lyase / glutamine---phenylpyruvate transaminase: Kyat1, Kyat3.
  L-Selenocystathionine => Selenohomocysteine. L-Selenocystathionine + H2O <=> Selenohomocysteine + Ammonia + Pyruvate (R04941, EC 4.4.1.13). Catalysed by kynurenine---oxoglutarate transaminase / cysteine-S-conjugate beta-lyase / glutamine---phenylpyruvate transaminase: Kyat1, Kyat3.
  Selenohomocysteine => L-Selenomethionine. Selenohomocysteine + 5-Methyltetrahydropteroyltri-L-glutamate <=> L-Selenomethionine + Tetrahydropteroyltri-L-glutamate (R09365, EC 2.1.1.13). Catalysed by 5-methyltetrahydrofolate--homocysteine methyltransferase: Mtr (105980516).
  L-Selenomethionine => Methaneselenol. L-Selenomethionine + H2O <=> Methaneselenol + Ammonia + 2-Oxobutanoate (R04770, EC 4.4.1.1). Catalysed by cystathionine gamma-lyase: Cth.
  L-Selenomethionine => Selenomethionyl-tRNA(Met). ATP + L-Selenomethionine + tRNA(Met) <=> AMP + Diphosphate + Selenomethionyl-tRNA(Met) (R04773, EC 6.1.1.10). Catalysed by methionyl-tRNA synthetase: Mars2 (105983760), Mars1 (105989258).
  Selenite => Hydrogen selenide. Hydrogen selenide + 3 NADP+ + 3 H2O <=> Selenite + 3 NADPH + 5 H+ (R03596, EC 1.8.1.9). Catalysed by thioredoxin reductase (NADPH): Txnrd1 (105989578), Txnrd2 (105997223), Txnrd3 (105997766).
  L-Seryl-tRNA(Sec) => O-Phosphoseryl-tRNA(Sec). L-Seryl-tRNA(Sec) + ATP <=> O-Phosphoseryl-tRNA(Sec) + ADP (R08223, EC 2.7.1.164). Catalysed by O-phosphoseryl-tRNA(Sec) kinase: Pstk (105989750).
  Methylselenic acid => Methaneselenol. 2 NADPH + 2 H+ + Methylselenic acid <=> 2 NADP+ + 2 H2O + Methaneselenol (R09372, EC 1.8.1.9). Catalysed by thioredoxin reductase (NADPH): Txnrd1, Txnrd2, Txnrd3.

The pathway described above: Selenocompound metabolism - Dipodomys ordii (Ord's kangaroo rat)
KEGG pathway dord00450
Class: Metabolism > Metabolism of other amino acids
